L-lysine biosynthesis via AAA pathway in Zancudomyces culisetae

Class: Amino-acid biosynthesis. Proteins placed by automatic annotation (unreviewed entries).

Sub-pathway: L-lysine from L-alpha-aminoadipate (fungal route)
Step 1 of 3: L-2-aminoadipate reductase (EC 1.2.1.95); L-aminoadipate-semialdehyde dehydrogenase (EC 1.2.1.31). Genes: AX774_g48 (A0A1R1PZL4)
  (S)-2-amino-6-oxohexanoate + AMP + diphosphate + NADP(+) = L-2-aminoadipate + NADPH + ATP + H(+) [RHEA:46936]
  (S)-2-amino-6-oxohexanoate + NADP(+) + H2O = L-2-aminoadipate + NADPH + 2 H(+) [RHEA:12304]
  (S)-2-amino-6-oxohexanoate + NAD(+) + H2O = L-2-aminoadipate + NADH + 2 H(+) [RHEA:12308]
Step 3 of 3: saccharopine dehydrogenase (NAD(+), L-lysine-forming) (EC 1.5.1.7). Genes: AX774_g2225 (A0A1R1PTK8)
  L-saccharopine + NAD(+) + H2O = L-lysine + 2-oxoglutarate + NADH + H(+) [RHEA:12440]
